A KEGG organism pathway
Organism: Streptococcus iners (Prokaryotes > Bacteria > Bacilli > Streptococcus)
Derived from the reference map by orthology, which does not show that the pathway is active here.
Only part of this genome's gene assignments is listed here.

Genes
  ligA (PW252_07670): DNA ligase (NAD+) [K01972; EC 6.5.1.2]
  polA (PW252_03855): DNA polymerase I [K02335; EC 2.7.7.7]
  mutY (PW252_05155): A/G-specific adenine glycosylase [K03575; EC 3.2.2.31]
  recJ (PW252_04290): single-stranded-DNA-specific exonuclease [K07462; EC 3.1.-.-]
  mutM (PW252_08355): formamidopyrimidine-DNA glycosylase [K10563; EC 3.2.2.23, 4.2.99.18]
  nth (PW252_05690): endonuclease III [K10773; EC 3.2.2.-, 4.2.99.18]

The pathway described above: Base excision repair - Streptococcus iners
KEGG pathway sins03410
Class: Genetic Information Processing > Replication and repair

Base excision repair (BER) is the predominant DNA damage repair pathway for the processing of small base lesions, derived from oxidation and alkylation damages. BER is normally defined as DNA repair initiated by lesion-specific DNA glycosylases and completed by either of the two sub-pathways: short-patch BER where only one nucleotide is replaced and long-patch BER where 2-13 nucleotides are replaced. Each sub-pathway of BER relies on the formation of protein complexes that assemble at the site of the DNA lesion and facilitate repair in a coordinated fashion. This process of complex formation appears to provide an increase in specificity and efficiency to the BER pathway, thereby facilitating the maintenance of genome integrity by preventing the accumulation of highly toxic repair intermediates.
